Propanoate degradation in Antricoccus suffuscus

Class: Organic acid metabolism. Proteins placed by automatic annotation (unreviewed entries).

Member: aconitate hydratase (EC 4.2.1.3). Genes: CLV47_104217 (A0A2T1A2N5), CLV47_102440 (A0A2T1A579)
  citrate = D-threo-isocitrate [RHEA:10336]
Member: 3-isopropylmalate dehydratase (EC 4.2.1.33). Genes: leuC (CLV47_102170, A0A2T1A4F4)
  (2R,3S)-3-isopropylmalate = (2S)-2-isopropylmalate [RHEA:32287]
